Organism: Nelumbo nucifera
Source: SacredlotusCyc enzyme list, placed on PMN pathways by enzyme name (computationally predicted pathway/genome database)

Steps:
1. a 5,10-methenyltetrahydrofolate + H2O <=> an N10-formyltetrahydrofolate + H+ (EC 3.5.4.9)
   enzyme: methenyltetrahydrofolate cyclohydrolase, encoded by LOC104587043, LOC104612936, LOC104590036
2. an N10-formyltetrahydrofolate + N1-(5-phospho-β-D-ribosyl)glycinamide => a tetrahydrofolate + N2-formyl-N1-(5-phospho-β-D-ribosyl)glycinamide + H+ (EC 2.1.2.2)
   enzyme: phosphoribosylglycinamide formyltransferase, encoded by LOC104594138

Genes (4): LOC104587043, LOC104612936, LOC104590036, LOC104594138

The pathway described above is: tetrahydrofolate salvage from 5,10-methenyltetrahydrofolate

Identifier: PWY-6613
Synonyms: folic acid salvage; folate salvage; THF salvage
Pathway class: Folate Biosynthesis
Linked pathways: 5,6,7,8-tetrahydrofolate -> folate polyglutamylation
Evidence in the reference record: experimental

Summary (from the reference record of this pathway):
General Background

Tetrahydrofolate (vitamin B9) and its derivatives, commonly termed folates, are essential cofactors that facilitate the transfer of one-carbon units from donor molecules into important biosynthetic pathways leading to methionine, purine, and pyrimidine biosynthesis. Folates also mediate the interconversion of serine and glycine, play a role in histidine catabolism [PMID 11001804], and in plants are also involved in photorespiration, amino acid metabolism and chloroplastic protein biosynthesis [PMID 11960743] [PMID 12644692].

Folates are abundant in green leaves, and folic acid was initially isolated from a large amount (four tons) of spinach leaves. The name folate is derived from the Latin folium (leaf) [PMID 3067148].

Folates are modified by the addition of glutamate moieties conjugated one to another via a series of γ-glutamyl links to form an oligo-γ-glutamyl tail. The polyglutamylated forms are usually preferred by the enzymes that use folates since the turnover rate of those compounds is markedly increased [PMID 9190084]. In addition, in eukaryotic cells the glutamylated forms of folate facilitate the retention of the vitamin within the cell and its subcellular compartments [PMID 1916088].

tetrahydropteroyl mono-L-glutamate (H4PteGlu1) is merely the parent structure of this large family of coenzymes. Members of the family differ in the oxidation state of the pteridine ring, the character of the one-carbon substituent at the N5 and N10 positions (see folate transformations I), and the number of conjugated glutamate residues (see folate polyglutamylation).

About This Pathway

While plants and many microorganisms can synthesize folate coenzymes by the de novo synthesis pathway (see superpathway of tetrahydrofolate biosynthesis), many of them are also capable of salvaging folate from different varieties, such as the 5,10-methenyl form, or the 5- or 10-formyl forms. This pathway describes the conversion of pre-existing 5,10-methylene-tetrahydrofolate and N10-formyl-tetrahydrofolate to tetrahydrofolate.

As vertebrates are not able to synthesize folate in vivo, they are absolutely dependent on nutritional sources, making folate a vitamin. Food folates exist mainly as the polyglutamylated forms N5-methyl-tetrahydrofolate and N10-formyl-tetrahydrofolate (formyl-H4PteGlun) [PMID 405403]. The polyglutamyl folates are first hydrolyzed to monoglutamate forms by γ-glutamyl hydrolase, and subsequently metabolized into N5-methyl-tetrahydropteroyl mono-L-glutamate. More about that process is found at the pathway glutamate removal from folates.

Insufficient supply of the vitamin in vertebrates leads to anemia in adults, and has been shown to cause neural tube malformation in human embryos [PMID 11744531]. In addition, folate defficiency has been linked to a number of other birth defects, several types of cancer, dementia, affective disorders, Down's syndrom, and serious conditions affecting pregnancy outcome (for a review, see [PMID 11001804]).
